1-deoxy-D-xylulose 5-phosphate biosynthesis in Mycolicibacterium poriferae

Class: Metabolic intermediate biosynthesis. Proteins placed by automatic annotation (unreviewed entries).

Sub-pathway: 1-deoxy-D-xylulose 5-phosphate from D-glyceraldehyde 3-phosphate and pyruvate
Step 1 of 1: 1-deoxy-D-xylulose-5-phosphate synthase (EC 2.2.1.7). Genes: dxs (MPOR_27760, A0A6N4VCC2)
  D-glyceraldehyde 3-phosphate + pyruvate + H(+) = 1-deoxy-D-xylulose 5-phosphate + CO2 [RHEA:12605]
